Organism: Kitasatospora viridis. Proteins placed by automatic annotation (unreviewed entries).

Sub-pathway: acetyl-CoA from acetate
Step 1 of 2: acetate kinase (EC 2.7.2.1). Genes: ackA (FHX73_111661, A0A561UEU7)
  acetate + ATP = acetyl phosphate + ADP [RHEA:11352]
Step 2 of 2: phosphate acetyltransferase (EC 2.3.1.8). Genes: FHX73_111660 (A0A561UEQ3)
  acetyl-CoA + phosphate = acetyl phosphate + CoA [RHEA:19521]

Pathway: acetyl-CoA biosynthesis (metabolic intermediate biosynthesis) in Kitasatospora viridis.
